Polypeptide chain elongation in Mesorhizobium amorphae CCNWGS0123

Class: Protein biosynthesis. Proteins placed by automatic annotation (unreviewed entries).

Other members. Genes: efp (MEA186_03479, G6Y437), efp (MEA186_21711, G6YEE9)
